Pathway: Homologous recombination - Erythrobacter mangrovi
KEGG pathway emv03440
Organism: Erythrobacter mangrovi (Prokaryotes > Bacteria > Alphaproteobacteria > Erythrobacter)
Derived from the reference map by orthology, which does not show that the pathway is active here.
Only part of this genome's gene assignments is listed here.
Class: Genetic Information Processing > Replication and repair

Homologous recombination (HR) is essential for the accurate repair of DNA double-strand breaks (DSBs), potentially lethal lesions. HR takes place in the late S-G2 phase of the cell cycle and involves the generation of a single-stranded region of DNA, followed by strand invasion, formation of a Holliday junction, DNA synthesis using the intact strand as a template, branch migration and resolution. It is investigated that RecA/Rad51 family proteins play a central role. The breast cancer susceptibility protein Brca2 and the RecQ helicase BLM (Bloom syndrome mutated) are tumor suppressors that maintain genome integrity, at least in part, through HR.

Genes
- pnp (HQR01_14845): polyribonucleotide nucleotidyltransferase [K00962; EC 2.7.7.8]
- ruvC (HQR01_13255): crossover junction endodeoxyribonuclease RuvC [K01159; EC 3.1.21.10]
- HQR01_13835: replicative DNA helicase [K02314; EC 5.6.2.3]
- HQR01_09070: DNA primase [K02316; EC 2.7.7.101]
- polA (HQR01_06800): DNA polymerase I [K02335; EC 2.7.7.7]
- dnaE (HQR01_10245): DNA polymerase III subunit alpha [K02337; EC 2.7.7.7]
- HQR01_10645: DNA polymerase III subunit beta [K02338; EC 2.7.7.7]
- HQR01_02525: DNA polymerase III subunit chi [K02339; EC 2.7.7.7]
- HQR01_04975: DNA polymerase III subunit delta [K02340; EC 2.7.7.7]
- HQR01_09590: DNA polymerase III subunit delta' [K02341; EC 2.7.7.7]
- dnaQ (HQR01_05665): DNA polymerase III subunit epsilon [K02342; EC 2.7.7.7]
- HQR01_07240: DNA polymerase III subunit gamma/tau [K02343; EC 2.7.7.7]
- ssb (HQR01_02910): single-stranded DNA-binding protein [K03111]
- HQR01_07700: single-stranded DNA-binding protein [K03111]
- HQR01_07750: single-stranded DNA-binding protein [K03111]
- ruvA (HQR01_03815): Holliday junction branch migration protein RuvA [K03550]
- ruvB (HQR01_03800): Holliday junction branch migration DNA helicase RuvB [K03551; EC 5.6.2.4]
- recA (HQR01_11085): recombinase RecA [K03553]
- HQR01_03170: RecX family transcriptional regulator [K03565]
- HQR01_11675: recombination protein O N-terminal domain-containing protein [K03584]
- recF (HQR01_02635): DNA replication/repair protein RecF [K03629]
- recN (HQR01_10490): DNA repair protein RecN [K03631]
- recQ (HQR01_04815): DNA helicase RecQ [K03654; EC 5.6.2.4]
- recG (HQR01_08525): ATP-dependent DNA helicase RecG [K03655; EC 5.6.2.4]
- HQR01_11000: UvrD-helicase domain-containing protein [K03657; EC 5.6.2.4]
- HQR01_02375: primosomal protein N' [K04066; EC 5.6.2.4]
- recR (HQR01_01060): recombination protein RecR [K06187]
- recJ (HQR01_08825): single-stranded-DNA-specific exonuclease RecJ [K07462; EC 3.1.-.-]
- addA (HQR01_08455): double-strand break repair helicase AddA [K16898; EC 5.6.2.4, 3.1.-.-]
- addB (HQR01_08450): double-strand break repair protein AddB [K16899; EC 5.6.2.4, 3.1.-.-]
